EMBL GEMs Thiomicrospira aerophila AL3: Pentose phosphate pathway
Organism: Thiomicrospira aerophila AL3
11 reactions and 9 genes.
The model file names no subsystems; reactions are grouped by the subsystem or pathway that their identifiers have in BiGG, VMH, KEGG or MetaCyc, so a group may be only a fragment of its pathway.

1. Glucose 6-phosphate dehydrogenase, EC 1.1.1.49
   D-Glucose 6-phosphate + NADP+ <=> 6-phospho-D-glucono-1,5-lactone + H+ + NADPH  (cytosol)
   Genes: WP_006460334.1

2. 6-phosphogluconolactonase, EC 3.1.1.31
   6-phospho-D-glucono-1,5-lactone + H2O => 6-Phospho-D-gluconate + H+  (cytosol)
   Genes: WP_006460333.1

3. Phosphogluconate dehydrogenase, EC 1.1.1.44
   6-Phospho-D-gluconate + NADP+ => CO2 + NADPH + D-Ribulose 5-phosphate  (cytosol)
   Genes: WP_006460335.1

4. Ribulose 5-phosphate 3-epimerase, EC 5.1.3.1
   D-Ribulose 5-phosphate <=> D-Xylulose 5-phosphate  (cytosol)
   Genes: WP_006459635.1

5. Transketolase, EC 2.2.1.1
   Alpha-D-Ribose 5-phosphate + D-Xylulose 5-phosphate <=> Glyceraldehyde 3-phosphate + Sedoheptulose 7-phosphate  (cytosol)
   Genes: WP_006459648.1

6. Transketolase, EC 2.2.1.1
   D-Erythrose 4-phosphate + D-Xylulose 5-phosphate <=> D-Fructose 6-phosphate + Glyceraldehyde 3-phosphate  (cytosol)
   Genes: WP_006459648.1

7. Phosphofructokinase (s7p), EC 2.7.1.11
   ATP + Sedoheptulose 7-phosphate => ADP + H+ + Sedoheptulose 1,7-bisphosphate  (cytosol)
   Genes: WP_006459811.1

8. Sedoheptulose 1,7-bisphosphate D-glyceraldehyde-3-phosphate-lyase, EC 4.1.2.13
   Sedoheptulose 1,7-bisphosphate <=> Dihydroxyacetone phosphate + D-Erythrose 4-phosphate  (cytosol)
   Genes: WP_006459644.1

9. Ribose-5-phosphate isomerase, EC 5.3.1.6
   Alpha-D-Ribose 5-phosphate <=> D-Ribulose 5-phosphate  (cytosol)
   Genes: WP_006460649.1

10. Glucose 6 phosphate isomerase, EC 5.3.1.9
   D-Glucose 6-phosphate <=> Beta D glucose 6 phosphate  (cytosol)
   Genes: WP_006459500.1

11. Beta-D-Glucose-6-phosphate NADP+ 1-oxoreductase, EC 1.1.1.49
   NADP+ + Beta D glucose 6 phosphate => 6-phospho-D-glucono-1,5-lactone + H+ + NADPH  (cytosol)
   Genes: WP_006460334.1

Genes: WP_006459644.1, WP_006460334.1, WP_006459500.1, WP_006460335.1, WP_006459811.1, WP_006460333.1, WP_006459635.1, WP_006460649.1, WP_006459648.1